A KEGG organism pathway
Organism: Hylobates moloch (silvery gibbon) (Eukaryotes > Animals > Mammals > Primates)
The steps and any description are KEGG's general ones. This genome's genes are matched to them by orthology.

Reactions
Riboflavin => FMN. ATP + Riboflavin <=> ADP + FMN (R00549, EC 2.7.1.26). Catalysed by riboflavin kinase: RFK (116475170).
FMN => FAD. ATP + FMN <=> Diphosphate + FAD (R00161, EC 2.7.7.2). Catalysed by FAD synthetase: FLAD1 (116469343).
FMN => Riboflavin. FMN + H2O <=> Riboflavin + Orthophosphate (R00548, EC 3.1.3.2). Catalysed by tartrate-resistant acid phosphatase type 5: ACP5 (116478493); low molecular weight phosphotyrosine protein phosphatase: 116466471, ACP1 (116480136); lysosomal acid phosphatase: ACP2 (116476283).
Riboflavin => Reduced riboflavin. Reduced riboflavin + NADP+ <=> Riboflavin + NADPH + H+ (R05707, EC 1.5.1.30). Catalysed by biliverdin reductase / flavin reductase: BLVRB (116480674).
FAD => FMN. FAD + H2O <=> AMP + FMN (R00160, EC 3.6.1.9). Catalysed by ectonucleotide pyrophosphatase/phosphodiesterase family member 1/3: ENPP1 (116472329), ENPP3 (116475943).
FAD => FADH2. FAD + NADPH + H+ <=> FADH2 + NADP+ (R09520, EC 1.5.1.30). Catalysed by biliverdin reductase / flavin reductase: BLVRB.

Compounds on the reference map, across all species
FAD; GTP; FMN; D-Ribulose 5-phosphate; Dimethylallyl diphosphate; Riboflavin; Ribitol; Reduced riboflavin; 5-Amino-6-(5'-phosphoribosylamino)uracil; 2,5-Diamino-6-(5-phospho-D-ribosylamino)pyrimidin-4(3H)-one; FADH2; Prenol; Lumichrome; Reduced FMN; Dimethylbenzimidazole; 6,7-Dimethyl-8-(D-ribityl)lumazine; 5-Amino-6-(5'-phospho-D-ribitylamino)uracil; 5-Amino-6-(1-D-ribitylamino)uracil; 7-Hydroxy-6-methyl-8-ribityllumazine; L-3,4-Dihydroxybutan-2-one 4-phosphate; 2-Amino-5-formylamino-6-(5-phospho-D-ribosylamino)pyrimidin-4(3H)-one; 2,5-Diamino-6-(5-phospho-D-ribitylamino)pyrimidin-4(3H)-one; Dimethylallyl phosphate; Prenylated FMNH2

This pathway is Riboflavin metabolism - Hylobates moloch (silvery gibbon).
KEGG pathway hmh00740
Class: Metabolism > Metabolism of cofactors and vitamins

Related pathways
Pentose phosphate pathway; Pentose and glucuronate interconversions; Purine metabolism; Porphyrin metabolism; Terpenoid backbone biosynthesis
